RHO GTPases Activate WASPs and WAVEs

Organism: Drosophila melanogaster
Source: Reactome R-DME-5663213

Inferred computationally, by protein orthology, from the curated human pathway; names of forms and residue numbers follow that pathway's proteins.

Parent pathway: RHO GTPase Effectors

References, PMID: 24969695

Steps in order:

Step 1: RAC1:GTP and PIP3 bind WAVE Regulatory Complex (WRC)
Inputs: IRSp53(1-552) [cytosol] + WAVE Regulatory Complex [cytosol] + RAC1:GTP [plasma membrane] + PIP3 [plasma membrane]
Outputs: WRC:IRSp53/58:RAC1:GTP:PIP3 [plasma membrane]
Where:
  WAVE Regulatory Complex = complex of Abi, Cyfip, Hem(1-1128), WAVEs, HSPC300, Hem(1-1127)
  WAVEs = any of Homologues of WASF2, Homologues of WASF1, SCAR(1-502)
  Homologues of WASF2 = any of SCAR(1-498), gukh(1-498)
  Homologues of WASF1 = any of SCAR(1-559), gukh(1-559)
  RAC1:GTP = complex of GTP, RAC1
  PIP3 = 1-phosphatidyl-1D-myo-inositol 3,4,5-trisphosphate(7-)
  WRC:IRSp53/58:RAC1:GTP:PIP3 = complex of IRSp53(1-552), WAVE Regulatory Complex, RAC1:GTP, PIP3
References, PMID: 17164293, 16702231, 9843499, 17477841, 19917258, 19206172, 21107423, 17183359
Follows, from another pathway: VEGFA dimer:p-6Y-VEGFR2 dimer:PI3K phosphorylates PIP2 to PIP3 (in VEGFA-VEGFR2 Pathway); VAV exchanges GTP for GDP on RAC1, activating it (in VEGFA-VEGFR2 Pathway); Activation of RAC1 by the PXN:CRK complex (in PTK6 Regulates RHO GTPases, RAS GTPase and MAP kinases)
Followed by: step 2

Step 2: ABL phosphorylates WAVEs
Inputs: 3 ATP [cytosol] + WRC:IRSp53/58:RAC1:GTP:PIP3 [plasma membrane]
Outputs: p-Y-WRC:IRSp53/58:RAC1:GTP:PIP3 [plasma membrane] + 3 ADP [cytosol]
Catalyst: ABL1 [cytosol], protein tyrosine kinase activity (EC 2.7.10.2)
Where:
  p-Y-WRC:IRSp53/58:RAC1:GTP:PIP3 = complex of IRSp53(1-552), RAC1:GTP, PIP3, p-Y-WRC
  p-Y-WRC = complex of Abi, Cyfip, Hem(1-1128), p-Y-WAVE, HSPC300, Hem(1-1127)
  p-Y-WAVE = any of Homologues of p-Y150-WASF2, Homologues of p-Y151-WASF1, phospho-SCAR(1-502) {O4'-phospho-L-tyrosine at 151}
  Homologues of p-Y150-WASF2 = any of phospho-SCAR(1-498) {O4'-phospho-L-tyrosine at 150}, phospho-gukh(1-498) {O4'-phospho-L-tyrosine at 150}
  Homologues of p-Y151-WASF1 = any of phospho-SCAR(1-559) {O4'-phospho-L-tyrosine at 151}, phospho-gukh(1-559) {O4'-phospho-L-tyrosine at 151}
References, PMID: 15657136, 21107423
Followed by: step 3

Step 3: p-ERK phosphorylates WAVEs and ABI
Inputs: 8 ATP [cytosol] + p-Y-WRC:IRSp53/58:RAC1:GTP:PIP3 [plasma membrane]
Outputs: p-Y,S,T-WRC:IRSp53/58:RAC1:GTP:PIP3 [cytosol] + 8 ADP [cytosol]
Catalyst: p-ERK dimer [cytosol], protein serine/threonine kinase activity (EC 2.7.11.-)
Where:
  p-Y,S,T-WRC:IRSp53/58:RAC1:GTP:PIP3 = complex of IRSp53(1-552), RAC1:GTP, p-Y,S,T-WRC, PIP3
  p-Y,S,T-WRC = complex of Cyfip, phospho-Abi, Hem(1-1128), p-Y,S,T-WAVE, HSPC300, Hem(1-1127)
  phospho-Abi: with O-phospho-L-serine at 183, O-phospho-L-serine at 216, O-phospho-L-serine at 225, O-phospho-L-serine at 392, O-phospho-L-serine at 410
  p-Y,S,T-WAVE = any of Homologues of p-Y150,S343,T346-WASF2, Homologues of p-Y151,S,T-WASF1, phospho-SCAR(1-502) {O4'-phospho-L-tyrosine at 151, O-phospho-L-serine, O-phospho-L-threonine}
  Homologues of p-Y150,S343,T346-WASF2 = any of phospho-SCAR(1-498) {O-phospho-L-serine at 343, O-phospho-L-threonine at 346, O4'-phospho-L-tyrosine at 150}, phospho-gukh(1-498) {O-phospho-L-serine at 343, O-phospho-L-threonine at 346, O4'-phospho-L-tyrosine at 150}
  Homologues of p-Y151,S,T-WASF1 = any of phospho-SCAR(1-559) {O4'-phospho-L-tyrosine at 151, O-phospho-L-serine, O-phospho-L-threonine}, phospho-gukh(1-559) {O4'-phospho-L-tyrosine at 151, O-phospho-L-serine, O-phospho-L-threonine}
  p-ERK dimer = any of p-T202, Y204 MAPK3 dimer, p-T185,Y187 MAPK1 dimer
  p-T202, Y204 MAPK3 dimer = complex of 2 p-T202,Y204-MAPK3 (rl)
  p-T202,Y204-MAPK3 (rl): with O-phospho-L-threonine at 202, O4'-phospho-L-tyrosine at 204
  p-T185,Y187 MAPK1 dimer = complex of 2 p-T185,Y187-MAPK1 (rl)
  p-T185,Y187-MAPK1 (rl): with O-phospho-L-threonine at 185, O4'-phospho-L-tyrosine at 187
References, PMID: 15657136, 21419341, 21107423, 17202194

Step 4: (WASPs, WAVE):G-actin:ARP2/3 binds F-actin
Inputs: WAVE2, WASP, N-WASP:ARP2/3 complex:G-actin + F-actin
Outputs: Mother filament:branching complex
Location: cytosol
Where:
  WAVE2, WASP, N-WASP:ARP2/3 complex:G-actin = complex of WAVE2, WASP, N-WASP, ARP2/3 complex (ATP bound), G-actin
  WAVE2, WASP, N-WASP = any of CDC42:GTP:p-Y-WASP/p-Y-WASL:WIP:SH3 proteins, p-Y,S,T-WRC:IRSp53/58:RAC1:GTP:PIP3, p-Y-WRC:IRSp53/58:RAC1:GTP:PIP3
  CDC42:GTP:p-Y-WASP/p-Y-WASL:WIP:SH3 proteins = complex of PIP2, CDC42:GTP, Ghost homologue of p-Y291-WASP/p-Y256-N-WASP, wash, SH3 domain proteins
  PIP2 = 1-phosphatidyl-1D-myo-inositol 4,5-bisphosphate(5-)
  CDC42:GTP = complex of GTP, CDC42
  SH3 domain proteins = any of drk(1-217), Q9VPU1(1-377), Dmel\CG2258
  ARP2/3 complex (ATP bound) = complex of Arpc1(2-372), ARPC2, ARPC5, Arpc3A, ACTR2:ATP, ACTR3:ATP, ARPC4, Arpc1(1-370)
  ACTR2:ATP = complex of ATP, ACTR2 (Arp2)
  ACTR3:ATP = complex of ATP, Arp3
  G-actin = complex of ATP, Act5C(1-375)
  Mother filament:branching complex = complex of WAVE2, WASP, N-WASP:ARP2/3 complex:G-actin, F-actin
References, PMID: 18391171, 16262445, 11741539, 21093244, 10878802, 12743368, 10801131, 17477841, 11231582, 9600938, 15040784
Followed by: step 5

Step 5: Detachment of WASP/WAVE
Inputs: Mother filament:branching complex
Outputs: WAVE2, WASP, N-WASP + Mother filament:ARP2/3:actin:ADP
Location: cytosol
Where:
  Mother filament:ARP2/3:actin:ADP = complex of Actin:ADP, F-actin, ARP2/3 complex (ATP bound)
  Actin:ADP = complex of Act5C(1-375), ADP
References, PMID: 16880808, 12743368
Followed by: step 6

Step 6: Branching and elongation of mother and daughter filaments
Inputs: Mother filament:ARP2/3:actin:ADP + 3 G-actin
Outputs: Mother filament:branching complex:daughter filament
Location: cytosol
Where:
  Mother filament:branching complex:daughter filament = complex of 2 F-actin, ARP2/3 complex (ATP bound)
References, PMID: 18391171, 15040784

Members (23): Abi, Abl, Act5C, Arp2, Arp3, Arpc1, Arpc2, Arpc3A, Arpc4, Arpc5, CG2258, Cdc42, Cyfip, HSPC300, Hem, IRSp53, Q9VPU1, Rac1, SCAR, drk, gukh, rl, wash